Tryptophan metabolism - Pseudoxanthomonas winnipegensis
KEGG pathway pwi00380
Organism: Pseudoxanthomonas winnipegensis (Prokaryotes > Bacteria > other Gammaproteobacteria > Pseudoxanthomonas)
Projected from a reference pathway through KEGG orthologs, so not all of it need apply to this organism.
Class: Metabolism > Amino acid metabolism

Tryptophan metabolism, tryptophan => kynurenine => 2-aminomuconate (module M00038, partly present)
Step 1: L-Tryptophan => L-Formylkynurenine. L-Tryptophan + Oxygen <=> L-Formylkynurenine (R00678, EC 1.13.11.11). Catalysed by tryptophan 2,3-dioxygenase: MWN52_16730.
Step 2: L-Formylkynurenine => L-Kynurenine. Reaction R01959. No gene is listed for this step.
Step 3: L-Kynurenine => 3-Hydroxy-L-kynurenine. L-Kynurenine + Oxygen + NADPH + H+ <=> 3-Hydroxy-L-kynurenine + NADP+ + H2O (R01960, EC 1.14.13.9). Catalysed by kynurenine 3-monooxygenase: MWN52_10455.
Step 4: 3-Hydroxy-L-kynurenine => 3-Hydroxyanthranilate. 3-Hydroxy-L-kynurenine + H2O <=> 3-Hydroxyanthranilate + L-Alanine (R02668, EC 3.7.1.3). Catalysed by kynureninase: kynU (MWN52_10450).
Step 5: 3-Hydroxyanthranilate => 2-Amino-3-carboxymuconate semialdehyde. 3-Hydroxyanthranilate + Oxygen <=> 2-Amino-3-carboxymuconate semialdehyde (R02665, EC 1.13.11.6). Catalysed by 3-hydroxyanthranilate 3,4-dioxygenase: MWN52_10440.
Step 6: 2-Amino-3-carboxymuconate semialdehyde => 2-Aminomuconate semialdehyde. Reaction R04323. No gene is listed for this step.
Step 7: 2-Aminomuconate semialdehyde => 2-Aminomuconate. Reaction R03889. No gene is listed for this step.

Further reactions
- 3-Hydroxyanthranilate => Cinnavalininate. 2 3-Hydroxyanthranilate + 4 Oxygen <=> Cinnavalininate + 2 Superoxide + 2 Hydrogen peroxide + 2 H+ (R02670, EC 1.11.1.21, 1.11.1.6). Catalysed by catalase: MWN52_19140, MWN52_19345; catalase-peroxidase: katG (MWN52_07540).
- (Indol-3-yl)acetamide => Indole-3-acetate. (Indol-3-yl)acetamide + H2O <=> Indole-3-acetate + Ammonia (R03096, EC 3.5.1.4). Catalysed by amidase: MWN52_05470.
- L-Formylkynurenine => Formylanthranilate. L-Formylkynurenine + H2O <=> Formylanthranilate + L-Alanine (R03936, EC 3.7.1.3). Catalysed by kynureninase: kynU.
- L-Kynurenine => Anthranilate. L-Kynurenine + H2O <=> Anthranilate + L-Alanine (R00987, EC 3.7.1.3). Catalysed by kynureninase: kynU.
- 3-Hydroxykynurenamine => 4,8-Dihydroxyquinoline. 3-Hydroxykynurenamine + Oxygen <=> 4,8-Dihydroxyquinoline + Ammonia + Hydrogen peroxide (R04907, EC 1.4.3.4). Catalysed by monoamine oxidase: MWN52_03855.
- 2-Oxoadipate => Glutaryl-CoA. 2-Oxoadipate + CoA + NAD+ <=> Glutaryl-CoA + CO2 + NADH + H+ (R01933, EC 1.2.1.-). Catalysed by dihydrolipoyl dehydrogenase: lpdA (MWN52_02470), lpdA (MWN52_11250); 2-oxoglutarate dehydrogenase E2 component (dihydrolipoamide succinyltransferase): sucB (MWN52_11245).
- Crotonoyl-CoA => (S)-3-Hydroxybutanoyl-CoA. (S)-3-Hydroxybutanoyl-CoA <=> Crotonoyl-CoA + H2O (R03026, EC 4.2.1.17). Catalysed by enoyl-CoA hydratase: MWN52_01225; 3-hydroxyacyl-CoA dehydrogenase / enoyl-CoA hydratase / 3-hydroxybutyryl-CoA epimerase: MWN52_06490.
- (S)-3-Hydroxybutanoyl-CoA => Acetoacetyl-CoA. (S)-3-Hydroxybutanoyl-CoA + NAD+ <=> Acetoacetyl-CoA + NADH + H+ (R01975, EC 1.1.1.35). Catalysed by 3-hydroxyacyl-CoA dehydrogenase / enoyl-CoA hydratase / 3-hydroxybutyryl-CoA epimerase: MWN52_06490.
- Acetoacetyl-CoA => Acetyl-CoA. 2 Acetyl-CoA <=> CoA + Acetoacetyl-CoA (R00238, EC 2.3.1.9). Catalysed by acetyl-CoA C-acetyltransferase: MWN52_08990, MWN52_18515.
- 5-Hydroxykynurenamine => 4,6-Dihydroxyquinoline. 5-Hydroxykynurenamine + H2O + Oxygen <=> 4,6-Dihydroxyquinoline + Ammonia + Hydrogen peroxide + H2O (R04908, EC 1.4.3.4). Catalysed by monoamine oxidase: MWN52_03855.
- Serotonin => 5-Hydroxyindoleacetaldehyde. Serotonin + H2O + Oxygen <=> 5-Hydroxyindoleacetaldehyde + Ammonia + Hydrogen peroxide (R02908, EC 1.4.3.4). Catalysed by monoamine oxidase: MWN52_03855.
- Tryptamine => Indole-3-acetaldehyde. Tryptamine + H2O + Oxygen <=> Indole-3-acetaldehyde + Ammonia + Hydrogen peroxide (R02173, EC 1.4.3.4). Catalysed by monoamine oxidase: MWN52_03855.
